# Folate biosynthesis - Eurypyga helias (sunbittern)
KEGG pathway ehs00790
Organism: Eurypyga helias (sunbittern) (Eukaryotes > Animals > Birds > other Neoaves)
Projected from a reference pathway through KEGG orthologs, so not all of it need apply to this organism.
Class: Metabolism > Metabolism of cofactors and vitamins

Tetrahydrobiopterin biosynthesis, GTP => BH4 (module M00842, complete in this genome)
(1) GTP => Formamidopyrimidine nucleoside triphosphate. GTP + H2O <=> Formamidopyrimidine nucleoside triphosphate (R00428, EC 3.5.4.16). Catalysed by GTP cyclohydrolase IA: GCH1 (104509185).
(2) Formamidopyrimidine nucleoside triphosphate => 2,5-Diaminopyrimidine nucleoside triphosphate. Formamidopyrimidine nucleoside triphosphate + H2O <=> 2,5-Diaminopyrimidine nucleoside triphosphate + Formate (R05046, EC 3.5.4.16). Catalysed by GTP cyclohydrolase IA: GCH1.
(3) 2,5-Diaminopyrimidine nucleoside triphosphate <=> 2,5-Diamino-6-(5'-triphosphoryl-3',4'-trihydroxy-2'-oxopentyl)-amino-4-oxopyrimidine (R05048, EC 3.5.4.16). Catalysed by GTP cyclohydrolase IA: GCH1.
(4) 2,5-Diamino-6-(5'-triphosphoryl-3',4'-trihydroxy-2'-oxopentyl)-amino-4-oxopyrimidine => 7,8-Dihydroneopterin 3'-triphosphate. 7,8-Dihydroneopterin 3'-triphosphate + H2O <=> 2,5-Diamino-6-(5'-triphosphoryl-3',4'-trihydroxy-2'-oxopentyl)-amino-4-oxopyrimidine (R04639, EC 3.5.4.16). Catalysed by GTP cyclohydrolase IA: GCH1.
(5) 7,8-Dihydroneopterin 3'-triphosphate => 6-Pyruvoyltetrahydropterin. 7,8-Dihydroneopterin 3'-triphosphate <=> 6-Pyruvoyltetrahydropterin + Triphosphate (R04286, EC 4.2.3.12). Catalysed by 6-pyruvoyltetrahydropterin/6-carboxytetrahydropterin synthase: PTS (104510805).
(6) 6-Pyruvoyltetrahydropterin => Tetrahydrobiopterin. Tetrahydrobiopterin + 2 NADP+ <=> 6-Pyruvoyltetrahydropterin + 2 NADPH + 2 H+ (R08208, EC 1.1.1.153). Catalysed by sepiapterin reductase: SPR (104516524).

Molybdenum cofactor biosynthesis, GTP => molybdenum cofactor (module M00880, complete in this genome)
(1) GTP => (8S)-3',8-Cyclo-7,8-dihydroguanosine 5'-triphosphate. GTP + S-Adenosyl-L-methionine + Reduced acceptor <=> (8S)-3',8-Cyclo-7,8-dihydroguanosine 5'-triphosphate + 5'-Deoxyadenosine + L-Methionine + Acceptor (R09394, EC 4.1.99.22). Catalysed by GTP 3',8-cyclase / cyclic pyranopterin monophosphate synthase: MOCS1 (104503894).
(2) (8S)-3',8-Cyclo-7,8-dihydroguanosine 5'-triphosphate => Precursor Z. (8S)-3',8-Cyclo-7,8-dihydroguanosine 5'-triphosphate + H2O <=> Precursor Z + Diphosphate (R11372, EC 4.6.1.17). Catalysed by GTP 3',8-cyclase / cyclic pyranopterin monophosphate synthase: MOCS1.
(3) Precursor Z => Molybdopterin. Precursor Z + 2 Thiocarboxy-[sulfur-carrier protein] <=> Molybdopterin + 2 Sulfur-carrier protein (R09395, EC 2.8.1.12). Catalysed by molybdopterin synthase catalytic subunit: 104508054.
(4) Molybdopterin => Adenylated molybdopterin. ATP + Molybdopterin <=> Diphosphate + Adenylated molybdopterin (R09726, EC 2.7.7.75). Catalysed by gephyrin: GPHN (104515228).
(5) Adenylated molybdopterin => Molybdoenzyme molybdenum cofactor. Adenylated molybdopterin + Molybdate <=> Molybdoenzyme molybdenum cofactor + AMP + H2O (R09735, EC 2.10.1.1). Catalysed by gephyrin: GPHN.

Further reactions
* Dihydrofolate <=> Tetrahydrofolate. Tetrahydrofolate + NAD+ <=> Dihydrofolate + NADH + H+ (R00936, EC 1.5.1.3). Catalysed by dihydrofolate reductase: 104516250.
* Dihydrofolate <=> Tetrahydrofolate. Tetrahydrofolate + NADP+ <=> Dihydrofolate + NADPH + H+ (R00939, EC 1.5.1.3). Catalysed by dihydrofolate reductase: 104516250.
* 7,8-Dihydroneopterin 3'-triphosphate => 6-Carboxy-5,6,7,8-tetrahydropterin. 7,8-Dihydroneopterin 3'-triphosphate + H2O <=> 6-Carboxy-5,6,7,8-tetrahydropterin + Acetaldehyde + Triphosphate (R09959, EC 4.1.2.50). Catalysed by 6-pyruvoyltetrahydropterin/6-carboxytetrahydropterin synthase: PTS.
* Dihydrofolate <=> Folate. Dihydrofolate + NAD+ <=> Folate + NADH + H+ (R02235, EC 1.5.1.3). Catalysed by dihydrofolate reductase: 104516250.
* Folate => Tetrahydrofolate. Tetrahydrofolate + 2 NAD+ <=> Folate + 2 NADH + 2 H+ (R00937, EC 1.5.1.3). Catalysed by dihydrofolate reductase: 104516250.
* Folate => Tetrahydrofolate. Tetrahydrofolate + 2 NADP+ <=> Folate + 2 NADPH + 2 H+ (R00940, EC 1.5.1.3). Catalysed by dihydrofolate reductase: 104516250.
* Dihydrofolate <=> Folate. Dihydrofolate + NADP+ <=> Folate + NADPH + H+ (R02236, EC 1.5.1.3). Catalysed by dihydrofolate reductase: 104516250.
* 6-Pyruvoyltetrahydropterin => 6-Lactoyl-5,6,7,8-tetrahydropterin. 6-Lactoyl-5,6,7,8-tetrahydropterin + NADP+ <=> 6-Pyruvoyltetrahydropterin + NADPH + H+ (R04285, EC 1.1.1.184, 1.1.1.21). Catalysed by aldehyde reductase: 104502953, 104503450, 104504983, 104507533; carbonyl reductase 1: 104503471.
* 6-Lactoyl-5,6,7,8-tetrahydropterin => Tetrahydrobiopterin. Tetrahydrobiopterin + NADP+ <=> 6-Lactoyl-5,6,7,8-tetrahydropterin + NADPH + H+ (R01813, EC 1.1.1.153). Catalysed by sepiapterin reductase: SPR.
* Tetrahydrobiopterin => 4a-Hydroxytetrahydrobiopterin. L-Phenylalanine + Tetrahydrobiopterin + Oxygen <=> L-Tyrosine + 4a-Hydroxytetrahydrobiopterin (R07211, EC 1.14.16.1). Catalysed by phenylalanine-4-hydroxylase: PAH (104512646).
* 4a-Hydroxytetrahydrobiopterin => Dihydrobiopterin. 4a-Hydroxytetrahydrobiopterin <=> Dihydrobiopterin + H2O (R04734, EC 4.2.1.96). Catalysed by 4a-hydroxytetrahydrobiopterin dehydratase: PCBD1 (104503070), 104509887.
* Dihydrobiopterin <=> Tetrahydrobiopterin. Dihydrobiopterin + NADH + H+ <=> Tetrahydrobiopterin + NAD+ (R01793, EC 1.5.1.34). Catalysed by dihydropteridine reductase: QDPR (104508380).
* Tetrahydrobiopterin => 4a-Hydroxytetrahydrobiopterin. L-Tyrosine + Tetrahydrobiopterin + Oxygen <=> 3,4-Dihydroxy-L-phenylalanine + 4a-Hydroxytetrahydrobiopterin (R07212, EC 1.14.16.2). Catalysed by tyrosine 3-monooxygenase: 104503518, TH (104516694).
* Tetrahydrobiopterin => 4a-Hydroxytetrahydrobiopterin. L-Tryptophan + Tetrahydrobiopterin + Oxygen <=> 5-Hydroxy-L-tryptophan + 4a-Hydroxytetrahydrobiopterin (R07213, EC 1.14.16.4). Catalysed by tryptophan 5-monooxygenase: TPH1 (104502752), 104505787.
* Dihydrobiopterin <=> Tetrahydrobiopterin. Dihydrobiopterin + NADPH + H+ <=> Tetrahydrobiopterin + NADP+ (R01794, EC 1.5.1.34). Catalysed by dihydropteridine reductase: QDPR.
* 7,8-Dihydrobiopterin => Tetrahydrobiopterin. Tetrahydrobiopterin + NADP+ <=> 7,8-Dihydrobiopterin + NADPH + H+ (R11765, EC 1.5.1.3). Catalysed by dihydrofolate reductase: 104516250.
* Sepiapterin => 7,8-Dihydrobiopterin. 7,8-Dihydrobiopterin + NADP+ <=> Sepiapterin + NADPH + H+ (R02975, EC 1.1.1.153, 1.1.1.184). Catalysed by sepiapterin reductase: SPR; carbonyl reductase 1: 104503471.
* 6-Pyruvoyltetrahydropterin => 6-(1'-Hydroxy-2'-oxopropyl)-tetrahydropterin. 6-(1'-Hydroxy-2'-oxopropyl)-tetrahydropterin + NADP+ <=> 6-Pyruvoyltetrahydropterin + NADPH + H+ (R11763, EC 1.1.1.153). Catalysed by sepiapterin reductase: SPR.
* 6-(1'-Hydroxy-2'-oxopropyl)-tetrahydropterin => Tetrahydrobiopterin. Tetrahydrobiopterin + NADP+ <=> 6-(1'-Hydroxy-2'-oxopropyl)-tetrahydropterin + NADPH + H+ (R11764, EC 1.1.1.21). Catalysed by aldehyde reductase: 104502953, 104503450, 104504983, 104507533.
* Molybdoenzyme molybdenum cofactor => Thio-molybdenum cofactor. Molybdoenzyme molybdenum cofactor + L-Cysteine + Reduced acceptor + H+ <=> Thio-molybdenum cofactor + L-Alanine + H2O + Acceptor (R11583, EC 2.8.1.9). Catalysed by molybdenum cofactor sulfurtransferase: MOCOS (104509367).
* THF-polyglutamate => Tetrahydrofolate. THF-polyglutamate + (n-1) H2O <=> Tetrahydrofolate + (n-1) L-Glutamate (R04242, EC 3.4.19.9). Catalysed by gamma-glutamyl hydrolase: GGH (104507585).

Modules complete in this genome
* Tetrahydrobiopterin biosynthesis, GTP => BH4 (M00842)
* Molybdenum cofactor biosynthesis, GTP => molybdenum cofactor (M00880)
